EMBL GEMs Bifidobacterium crudilactis LMG 23609: Glycine and Serine Metabolism
Organism: Bifidobacterium crudilactis LMG 23609
7 reactions and 9 genes.
The model file names no subsystems; reactions are grouped by the subsystem or pathway that their identifiers have in BiGG, VMH, KEGG or MetaCyc, so a group may be only a fragment of its pathway.

- NADP+ + D-Serine <=> 2-Aminomalonate semialdehyde + H+ + NADPH in the cytosol. D-serine dehydrogenase, encoded by WP_034253088.1.
- NADP+ + L-Serine <=> 2-Aminomalonate semialdehyde + H+ + NADPH in the cytosol. L-serine dehydrogenase (EC 1.1.1.276), encoded by WP_034253088.1 or WP_034254692.1.
- ATP + (R)-Glycerate => D-Glycerate 2-phosphate + ADP + H+ in the cytosol. Glycerate kinase (EC 2.7.1.31), encoded by WP_034251762.1.
- 3-Phospho-D-glycerate + NAD+ => 3-Phosphohydroxypyruvate + H+ + NADH in the cytosol. Phosphoglycerate dehydrogenase (EC 1.1.1.95), encoded by WP_034251518.1 or serA [WP_034252906_1].
- 3-Phosphohydroxypyruvate + L-Glutamate => 2-Oxoglutarate + O-Phospho-L-serine in the cytosol. Phosphoserine transaminase (EC 2.6.1.52), encoded by WP_034253557.1.
- H2O + O-Phospho-L-serine => Phosphate + L-Serine in the cytosol. Phosphoserine phosphatase (L-serine) (EC 3.1.3.3), encoded by ACFWT0_RS05225 [WP_034253133_1] or WP_051867268.1.
- L-Serine + 5,6,7,8-Tetrahydrofolate <=> Glycine + H2O + 5,10-Methylenetetrahydrofolate in the cytosol. Glycine hydroxymethyltransferase, reversible (EC 2.1.2.1), encoded by WP_034252217.1.